Organism: Muribaculum gordoncarteri. Proteins placed by automatic annotation (unreviewed entries).

Sub-pathway: acetyl-CoA from acetate
Step 1 of 2: acetate kinase (EC 2.7.2.1). Genes: ackA (E7746_08085, A0A4P7VJ89)
  acetate + ATP = acetyl phosphate + ADP [RHEA:11352]

Pathway: acetyl-CoA biosynthesis (metabolic intermediate biosynthesis) in Muribaculum gordoncarteri.
